Subunit: ATP2B2
Organism: Homo sapiens

Predicted complexes listed under this subunit:
HSD17B6, ATP2B2 [hu.MAP]
ATP2B2, SFT2D3 [hu.MAP2]